Isoleucine, leucine, valine biosynthesis in Fervidobacterium pennivorans DSM 9078

Genome GCF_000235405.2 (Thermotogota); 2 of 11 orthologous groups present.

- IlvE, Branched-chain amino acid aminotransferase (COG0115; EC 2.6.1.42): FERPE_RS05295 (WP_014451622.1, 245 aa)
- AspB, Alanine aminotransferase (COG0436; EC 2.6.1.2): FERPE_RS05320 (WP_014451628.1, 376 aa), FERPE_RS07660 (WP_014452063.1, 399 aa)
Not found in this genome: IlvA (COG1171), IlvB (COG0028), IlvH (COG0440), IlvC (COG0059), IlvD (COG0129), LeuA (COG0119), LeuC (COG0065), LeuD (COG0066), TyrB (COG1448)
